Fatty acid beta-oxidation in Sphingomonas guangdongensis

Class: Lipid metabolism. Proteins placed by automatic annotation (unreviewed entries).

Member: 3-hydroxyacyl-CoA dehydrogenase (EC 1.1.1.35). Genes: SAMN06297144_2905 (A0A285R229)
  a (3S)-3-hydroxyacyl-CoA + NAD(+) = a 3-oxoacyl-CoA + NADH + H(+) [RHEA:22432]
Other members. Genes: SAMN06297144_0845 (A0A285QIW2)
